Pathway: Cobalamin transport and metabolism - Lysinibacillus varians
KEGG pathway lgy04980
Organism: Lysinibacillus varians (Prokaryotes > Bacteria > Bacilli > Lysinibacillus)
Projected from a reference pathway through KEGG orthologs, so not all of it need apply to this organism.
Class: Organismal Systems > Digestive system

Interactions and regulation (reference wiring, genes placed by orthology):
- T479_21910 [MMAB]/T479_02630 [MMAB] activates Cob(II)alamin by binding.
- Cobamide coenzyme activates T479_14135 [MUT]/T479_14140 [MUT].
- Cobamide coenzyme binds T479_14130 [MMAA].
- T479_14130 [MMAA] binds T479_14135 [MUT]/T479_14140 [MUT].

Genes:
- T479_21910: hypothetical protein [K00798; EC 2.5.1.17]
- T479_02630: ATP:cob(I)alamin adenosyltransferase [K00798; EC 2.5.1.17]
- T479_14130: transporter [K07588; EC 3.6.5.-]
- T479_14135: methylmalonyl-CoA mutase [K01847; EC 5.4.99.2]
- T479_14140: methylmalonyl-CoA mutase [K01847; EC 5.4.99.2]
- T479_21090: 5-methyltetrahydrofolate--homocysteine methyltransferase [K00548; EC 2.1.1.13]
